# Chromatin organisation > post-translational histone modification > histone lysine methylation > histone methylation reader activities > histone H3K9 methylation reader (AGDP1)

Organism: Saccharum spontaneum
Source: MapMan bin assignment (PLAZA 5.0)

Genes assigned to this bin (5):
Sspon.07G0014110-1A, Sspon.07G0014110-1P, Sspon.07G0014110-2B, Sspon.07G0014110-3C, Sspon.07G0014110-4D

Identifier: 12.3.3.9.1
Parent bin: Chromatin organisation > post-translational histone modification > histone lysine methylation > histone methylation reader activities
